L-threonine biosynthesis in Flavobacterium endophyticum

Class: Amino-acid biosynthesis. Proteins placed by automatic annotation (unreviewed entries).

Sub-pathway: L-threonine from L-aspartate
Step 1 of 5: aspartate kinase (EC 2.7.2.4). Genes: CLV94_1140 (A0A495MJD4)
  L-aspartate + ATP = 4-phospho-L-aspartate + ADP [RHEA:23776]
Step 1 of 5: aspartate kinase (EC 2.7.2.4); homoserine dehydrogenase (EC 1.1.1.3). Genes: CLV94_2723 (A0A495M2R2)
  L-aspartate + ATP = 4-phospho-L-aspartate + ADP [RHEA:23776]
  L-homoserine + NAD(+) = L-aspartate 4-semialdehyde + NADH + H(+) [RHEA:15757]
  L-homoserine + NADP(+) = L-aspartate 4-semialdehyde + NADPH + H(+) [RHEA:15761]
Step 2 of 5: aspartate-semialdehyde dehydrogenase (EC 1.2.1.11). Genes: asd (CLV94_1154, A0A495ML44)
  L-aspartate 4-semialdehyde + phosphate + NADP(+) = 4-phospho-L-aspartate + NADPH + H(+) [RHEA:24284]
Step 4 of 5: homoserine kinase (EC 2.7.1.39). Genes: thrB (CLV94_2722, A0A495M2S8)
  L-homoserine + ATP = O-phospho-L-homoserine + ADP + H(+) [RHEA:13985]
Step 5 of 5: threonine synthase (EC 4.2.3.1). Genes: CLV94_2721 (A0A495M4U9)
  O-phospho-L-homoserine + H2O = L-threonine + phosphate [RHEA:10840]

Not placed at a step:
Other members. Genes: CLV94_0292 (A0A495MJQ8)
